Exopolysaccharide biosynthesis - Chitinibacter fontanus
KEGG pathway cfon00543
Organism: Chitinibacter fontanus (Prokaryotes > Bacteria > Betaproteobacteria > Chitinibacter)
Projected from a reference pathway through KEGG orthologs, so not all of it need apply to this organism.
Only part of this genome's gene assignments is listed here.
Class: Metabolism > Glycan biosynthesis and metabolism

Extracellular polysaccharides or exopolysaccharides (EPS) are diverse macromolecules synthesized by microorganisms and secreted into the surrounding environment. Major parts of biofilms for bacterial communities are formed by exopolysaccharides, such as colonic acid, alginate, Psl polysaccharide, poly-N-acetyl-glucosamine and vibrio polysaccharide. Other examples of EPSs include amylovoran and stewartan in plant-pathogenic bacteria, as well as industrially used xanthan.

## Genes
* cysE (HZU75_12845): serine O-acetyltransferase [K00640; EC 2.3.1.30]
* HZU75_16555: serine acetyltransferase [K00640; EC 2.3.1.30]
